MapMan bin: Protein translocation > nucleus > nucleocytoplasmic transport > nuclear pore complex (NPC) > outer ring > scaffold nucleoporin (NUP96/MOS3)
Species: Coffea canephora
Database: MapMan bin assignment (PLAZA 5.0)
Identifier: 23.5.1.1.1.4
Parent bin: Protein translocation > nucleus > nucleocytoplasmic transport > nuclear pore complex (NPC) > outer ring

Genes assigned to this bin (1):
- Cc04_g04890
